AMP biosynthesis via salvage pathway in Corynebacterium marinum DSM 44953

Class: Purine metabolism. Proteins placed by automatic annotation (unreviewed entries).

Sub-pathway: AMP from ADP
Step 1 of 1: adenylate kinase (EC 2.7.4.3). Genes: adk (B840_01995, A0A0B6TDM5)
  AMP + ATP = 2 ADP [RHEA:12973]

Sub-pathway: AMP from adenine
Step 1 of 1: adenine phosphoribosyltransferase (EC 2.4.2.7). Genes: apt (B840_06935, A0A0B6TG90)
  AMP + diphosphate = 5-phospho-alpha-D-ribose 1-diphosphate + adenine [RHEA:16609]
